Organism: Beta vulgaris
Source: MapMan bin assignment (PLAZA 5.0)

Genes assigned to this bin (1):
- EL10Ac3g05464

MapMan bin: RNA biosynthesis > DNA-dependent RNA polymerase (Pol) complexes > Pol I-V shared regulatory components > subunit 9
Identifier: 15.1.6.7
Parent bin: RNA biosynthesis > DNA-dependent RNA polymerase (Pol) complexes > Pol I-V shared regulatory components
